KBase model GCF_000695835.1: Lysine biosynthesis
Organism: Mycoplasmopsis californica
5 reactions.
The model file names no subsystems; reactions are grouped by the subsystem or pathway that their identifiers have in BiGG, VMH, KEGG or MetaCyc, so a group may be only a fragment of its pathway.

reaction | equation | compartment | EC | gene rule | PMID
rxn03012_c0: rxn03012 | L-2-Amino-6-oxopimelate → H2O + H+ + tetrahydrodipicolinate | cytosol | 3.5.99.- | - | -
rxn02929_c0: 2,3,4,5-Tetrahydrodipicolinate:NADP+ oxidoreductase | NADPH + H+ + Dihydrodipicolinate → NADP + tetrahydrodipicolinate | cytosol | 1.3.1.26 | - | -
rxn02011_c0: UDP-N-acetylmuramoyl-L-alanyl-D-glutamate:(L)-meso-2,6-diaminoheptanedioate gamma-ligase (ADP-forming) | ATP + meso-2,6-Diaminopimelate + UDP-N-acetylmuramoyl-L-alanyl-D-glutamate → ADP + Phosphate + H+ + UDP-N-acetylmuramoyl-L-alanyl-D-gamma-glutamyl-meso-2-6-diaminopimelate | cytosol | 6.3.2.13 | - | -
rxn03164_c0: UDP-N-acetylmuramoyl-L-alanyl-D-glutamyl-meso-2,6-diaminoheptanedioate:D-alanyl-D-alanine ligase(ADP-forming) | ATP + Ala-Ala + UDP-N-acetylmuramoyl-L-alanyl-D-gamma-glutamyl-meso-2-6-diaminopimelate → ADP + Phosphate + H+ + UDP-N-acetylmuramoyl-L-alanyl-D-glutamyl-6-carboxy-L-lysyl-D-alanyl- D-alanine | cytosol | 6.3.2.10, 6.3.2.15 | - | -
rxn00313_c0: meso-2,6-diaminoheptanedioate carboxy-lyase (L-lysine-forming) | H+ + meso-2,6-Diaminopimelate → CO2 + L-Lysine | cytosol | 4.1.1.20 | - | -